S phase

Organism: Citrullus lanatus
Source: Plant Reactome R-CLA-9675781; GO: mitotic S phase (GO:0000084)

Inferred computationally, by protein orthology, from the curated rice pathway; names of forms and residue numbers follow that pathway's proteins.

Part of: Mitosis
Sub-pathways:
- Synthesis of DNA

Participating genes (sub-pathways included) (20): Cla001144, Cla001145, Cla003084, Cla004319, Cla005138, Cla005139, Cla008409, Cla008609, Cla008863, Cla009762, Cla013337, Cla013923, Cla015898, Cla017542, Cla017684, Cla017844, Cla020228, Cla020488, Cla021344, Cla023188